MapMan bin: signalling > phosphinositides > phosphatidylinositol 4-kinase;signalling > phosphinositides
Species: Chlamydomonas reinhardtii
Database: MapMan bin assignment (MapMan 3, JGI v5.5)
Parent bin: signalling > phosphinositides > phosphatidylinositol 4-kinase;signalling

Genes assigned to this bin (1):
- CHLRE_05g245550v5 (uncharacterized protein)
